Beta-alanine metabolism in Mycobacterium tuberculosis variant pinnipedii MP2
Subsystem of AGORA2 Mycobacterium tuberculosis variant pinnipedii MP2, a genome-scale metabolic model of Mycobacterium tuberculosis variant pinnipedii MP2, version 2.01. It holds 5 reactions and 7 genes.
Reactions are grouped by the subsystem they have in other AGORA2 strains.

1. Aminobutyraldehyde Dehydrogenase, EC 1.2.1.-, 1.2.1.19, 1.2.1.3
   4-Aminobutanal + Water + Nicotinamide adenine dinucleotide → 4-Aminobutanoate + 2 proton + Nicotinamide adenine dinucleotide - reduced  (cytoplasm)
   Genes: Mycobacterium_tuberculosis_variant_pinnipedii_MP2__.RAST.CDS.1867 or Mycobacterium_tuberculosis_variant_pinnipedii_MP2__.RAST.CDS.1929 or Mycobacterium_tuberculosis_variant_pinnipedii_MP2__.RAST.CDS.2870 or Mycobacterium_tuberculosis_variant_pinnipedii_MP2__.RAST.CDS.2952 or Mycobacterium_tuberculosis_variant_pinnipedii_MP2__.RAST.CDS.89

2. 4-Aminobutyraldehyde:nad[c]+ oxidoreductase, EC 1.2.1.3
   4-Aminobutanal + Water + Nicotinamide adenine dinucleotide phosphate ⇌ 4-Aminobutanoate + 2 proton + Nicotinamide adenine dinucleotide phosphate - reduced  (cytoplasm)
   Genes: Mycobacterium_tuberculosis_variant_pinnipedii_MP2__.RAST.CDS.2870 or Mycobacterium_tuberculosis_variant_pinnipedii_MP2__.RAST.CDS.2952 or Mycobacterium_tuberculosis_variant_pinnipedii_MP2__.RAST.CDS.1929 or Mycobacterium_tuberculosis_variant_pinnipedii_MP2__.RAST.CDS.1867 or Mycobacterium_tuberculosis_variant_pinnipedii_MP2__.RAST.CDS.89

3. Aspartate 1-Decarboxylase, EC 4.1.1.11, 4.1.1.15
   L-aspartate + proton → beta-alanine + Carbon dioxide  (cytoplasm)
   Genes: Mycobacterium_tuberculosis_variant_pinnipedii_MP2__.RAST.CDS.1479

4. B-alanine-pyruvate aminotransferase, EC 2.6.1.18
   beta-alanine + Pyruvate ⇌ L-alanine + 3-oxopropanoate  (cytoplasm)
   Genes: Mycobacterium_tuberculosis_variant_pinnipedii_MP2__.RAST.CDS.3769

5. Beta-Aminopropion Aldehyde:NAD+ Oxidoreductase
   beta-Aminopropion aldehyde + Water + Nicotinamide adenine dinucleotide → beta-alanine + 2 proton + Nicotinamide adenine dinucleotide - reduced  (cytoplasm)
   Genes: Mycobacterium_tuberculosis_variant_pinnipedii_MP2__.RAST.CDS.1929 or Mycobacterium_tuberculosis_variant_pinnipedii_MP2__.RAST.CDS.1867 or Mycobacterium_tuberculosis_variant_pinnipedii_MP2__.RAST.CDS.2870 or Mycobacterium_tuberculosis_variant_pinnipedii_MP2__.RAST.CDS.2952 or Mycobacterium_tuberculosis_variant_pinnipedii_MP2__.RAST.CDS.89